Photosynthesis > photophosphorylation > chlororespiration > NADH dehydrogenase-like (NDH) complex > membrane subcomplex M
Glycine max, MapMan bin assignment (MapMan store resource 533)

Identifier: 1.1.8.1.1
Parent bin: Photosynthesis > photophosphorylation > chlororespiration > NADH dehydrogenase-like (NDH) complex
Child terms with annotated genes: Photosynthesis > photophosphorylation > chlororespiration > NADH dehydrogenase-like (NDH) complex > membrane subcomplex M > component NdhA (1); Photosynthesis > photophosphorylation > chlororespiration > NADH dehydrogenase-like (NDH) complex > membrane subcomplex M > component NdhB (2); Photosynthesis > photophosphorylation > chlororespiration > NADH dehydrogenase-like (NDH) complex > membrane subcomplex M > component NdhC (2); Photosynthesis > photophosphorylation > chlororespiration > NADH dehydrogenase-like (NDH) complex > membrane subcomplex M > component NdhD (1); Photosynthesis > photophosphorylation > chlororespiration > NADH dehydrogenase-like (NDH) complex > membrane subcomplex M > component NdhE (1); Photosynthesis > photophosphorylation > chlororespiration > NADH dehydrogenase-like (NDH) complex > membrane subcomplex M > component NdhF (1); Photosynthesis > photophosphorylation > chlororespiration > NADH dehydrogenase-like (NDH) complex > membrane subcomplex M > component NdhG (3)

Photosynthesis > photophosphorylation > chlororespiration > NADH dehydrogenase-like (NDH) complex > membrane subcomplex M > component NdhA (1):
ndhA

Photosynthesis > photophosphorylation > chlororespiration > NADH dehydrogenase-like (NDH) complex > membrane subcomplex M > component NdhB (2):
p0cc63, p0cc62

Photosynthesis > photophosphorylation > chlororespiration > NADH dehydrogenase-like (NDH) complex > membrane subcomplex M > component NdhC (2):
LOC100499837, ndhC

Photosynthesis > photophosphorylation > chlororespiration > NADH dehydrogenase-like (NDH) complex > membrane subcomplex M > component NdhD (1):
ndhD

Photosynthesis > photophosphorylation > chlororespiration > NADH dehydrogenase-like (NDH) complex > membrane subcomplex M > component NdhE (1):
- ndhE (NADH dehydrogenase subunit 4L)

Photosynthesis > photophosphorylation > chlororespiration > NADH dehydrogenase-like (NDH) complex > membrane subcomplex M > component NdhF (1):
- ndhF (NADH dehydrogenase subunit 5)

Photosynthesis > photophosphorylation > chlororespiration > NADH dehydrogenase-like (NDH) complex > membrane subcomplex M > component NdhG (3):
- glyma.19g081000
- glyma.19g083500
- ndhG (NADH dehydrogenase subunit 6)
